Lipoprotein biosynthesis (diacylglyceryl transfer) in Croceicoccus marinus

Class: Protein modification. Proteins placed by automatic annotation (unreviewed entries).

Member: phosphatidylglycerol--prolipoprotein diacylglyceryl transferase (EC 2.5.1.145). Genes: lgt (A9D14_11760, A0A1Z1FD22)
  L-cysteinyl-[prolipoprotein] + a 1,2-diacyl-sn-glycero-3-phospho-(1'-sn-glycerol) = an S-1,2-diacyl-sn-glyceryl-L-cysteinyl-[prolipoprotein] + sn-glycerol 1-phosphate + H(+) [RHEA:56712]
